Organism: Gemmobacter lutimaris. Proteins placed by automatic annotation (unreviewed entries).

Sub-pathway: FAD from FMN
Step 1 of 1: FAD synthase (EC 2.7.7.2); riboflavin kinase (EC 2.7.1.26). Genes: D2N39_09600 (A0A398BY60)
  FMN + ATP + H(+) = FAD + diphosphate [RHEA:17237]
  riboflavin + ATP = FMN + ADP + H(+) [RHEA:14357]

Pathway: FAD biosynthesis (cofactor biosynthesis) in Gemmobacter lutimaris.
